One subsystem of Path2Models BMID000000142200, a genome-scale metabolic model of Amphimedon queenslandica: 21 reactions and 13 genes.
The model assigns no subsystems; reactions are grouped by the KEGG pathway of their KEGG reaction, so a group may be only a fragment of its pathway. Arrows are two-way because the pipeline did not curate directions.

1. alpha-D-Glucose 1-phosphate 1,6-phosphomutase, EC 5.4.2.10, 5.4.2.2, 5.4.2.5, 5.4.2.6, 5.4.2.8
   alpha-D-glucose 6-phosphate(2-) <=> alpha-D-glucose 1-phosphate(2-)  (intracellular)
   Genes: LOC100634538

2. UDP-glucose:alpha-D-galactose-1-phosphate uridylyltransferase, EC 2.7.7.12
   alpha-D-galactose 1-phosphate(2-) + UDP-D-glucose(2-) <=> alpha-D-glucose 1-phosphate(2-) + UDP-alpha-D-galactose  (intracellular)
   Genes: LOC100633268

3. UTP:alpha-D-galactose-1-phosphate uridylyltransferase, EC 2.7.7.10
   H(+) + diphosphate(3-) + UDP-alpha-D-galactose <=> H(+) + UTP (3-) + alpha-D-galactose 1-phosphate(2-)  (intracellular)
   Genes: LOC100633268

4. ATP:D-galactose 1-phosphotransferase, EC 2.7.1.6
   H(+) + alpha-D-galactose 1-phosphate(2-) + ADP <=> ATP + D-galactopyranose  (intracellular)
   Genes: LOC100635641 or LOC100638250

5. R03634, EC 3.2.1.22
   raffinose + D-galactopyranose <=> stachyose + H2O  (intracellular)
   Genes: LOC100639143 or LOC100641521

6. R05549, EC 3.2.1.22
   melibiose + D-galactopyranose <=> manninotriose + H2O  (intracellular)
   Genes: LOC100639143 or LOC100641521

7. Raffinose galactohydrolase, EC 3.2.1.22
   H2O + raffinose <=> sucrose + D-galactopyranose  (intracellular)
   Genes: LOC100639143 or LOC100641521

8. Galactosylglycerol galactohydrolase, EC 3.2.1.22
   H2O + 3-beta-D-galactosyl-sn-glycerol <=> alditol + D-galactopyranose  (intracellular)
   Genes: LOC100639143 or LOC100641521

9. Epimelibiose galactohydrolase, EC 3.2.1.22
   H2O + Epimelibiose <=> D-mannopyranose + D-galactopyranose  (intracellular)
   Genes: LOC100639143 or LOC100641521

10. Melibiitol galactohydrolase, EC 3.2.1.22
   H2O + 1-O-β-D-glucopyranosyl-D-mannitol <=> D-glucitol + D-galactopyranose  (intracellular)
   Genes: LOC100639143 or LOC100641521

11. 3-O-alpha-D-Galactosyl-1D-myo-inositol galactohydrolase, EC 3.2.1.22
   H2O + alpha-D-galactosyl-(1->3)-1D-myo-inositol <=> myo-inositol + D-galactopyranose  (intracellular)
   Genes: LOC100639143 or LOC100641521

12. Lactose galactohydrolase, EC 3.2.1.108, 3.2.1.23
   H2O + lactose <=> D-galactopyranose + alpha-D-glucose  (intracellular)
   Genes: LOC100634556

13. ATP:alpha-D-glucose 6-phosphotransferase, EC 2.7.1.1, 2.7.1.2
   H(+) + alpha-D-glucose 6-phosphate(2-) + ADP <=> ATP + alpha-D-glucose  (intracellular)
   Genes: LOC100639704 or LOC100635428 or LOC100640936

14. alpha-D-Glucose 6-phosphate phosphohydrolase, EC 3.1.3.9
   H2O + alpha-D-glucose 6-phosphate(2-) <=> phosphate + alpha-D-glucose  (intracellular)
   Genes: LOC100635428 or LOC100639704 or LOC100640936

15. melibiose galactohydrolase, EC 3.2.1.20, 3.2.1.22
   melibiose + H2O <=> D-glucopyranose + D-galactopyranose  (intracellular)
   Genes: LOC100639143 or LOC100641521

16. sucrose glucohydrolase, EC 3.2.1.10, 3.2.1.20, 3.2.1.26, 3.2.1.48
   sucrose + H2O <=> beta-D-fructofuranose + D-glucopyranose  (intracellular)
   Genes: LOC100634817

17. UTP:D-Tagatose 6-phosphate 1-phosphotransferase, EC 2.7.1.11
   2 H(+) + D-tagatose 1,6-bisphosphate + UDP <=> UTP (3-) + D-tagatofuranose 6-phosphate(2-)  (intracellular)
   Genes: LOC100634020

18. ATP:D-tagatose-6-phosphate 1-phosphotransferase, EC 2.7.1.11, 2.7.1.144, 2.7.1.145, 2.7.1.56
   H(+) + D-tagatose 1,6-bisphosphate + ADP <=> ATP + D-tagatofuranose 6-phosphate(2-)  (intracellular)
   Genes: LOC100634020

19. CTP:D-Tagatose 6-phosphate 1-phosphotransferase, EC 2.7.1.11
   2 H(+) + D-tagatose 1,6-bisphosphate + CDP <=> CTP(3-) + D-tagatofuranose 6-phosphate(2-)  (intracellular)
   Genes: LOC100634020

20. ITP:D-Tagatose 6-phosphate 1-phosphotransferase, EC 2.7.1.11
   2 H(+) + D-tagatose 1,6-bisphosphate + IDP <=> ITP(3-) + D-tagatofuranose 6-phosphate(2-)  (intracellular)
   Genes: LOC100634020

21. D-Galactonate hydro-lyase, EC 4.2.1.6
   D-galactonate <=> 2-dehydro-3-deoxy-D-galactonate + H2O  (intracellular)
   Genes: LOC100635222

Subsystem: Galactose metabolism